# BGIOSGA029388 targets

Organism: Oryza sativa Indica Group
Source: PlantRegMap
Method: promoter scan with the factor's binding motif, no further support

Genes with the motif in their promoter (175):
BGIOSGA014986, BGIOSGA010675, BGIOSGA013954, BGIOSGA022773, BGIOSGA032217, BGIOSGA026321, BGIOSGA013755, BGIOSGA017225, BGIOSGA001445, BGIOSGA028676, BGIOSGA002542, BGIOSGA005009, BGIOSGA022759, BGIOSGA001516, BGIOSGA036049, BGIOSGA006668, BGIOSGA028006, BGIOSGA001340, BGIOSGA019195, BGIOSGA026102, BGIOSGA014474, BGIOSGA000423, BGIOSGA028399, BGIOSGA003632, BGIOSGA020374,
BGIOSGA013983, BGIOSGA009429, BGIOSGA023624, BGIOSGA008173, BGIOSGA003932, BGIOSGA037733, BGIOSGA027400, BGIOSGA018822, BGIOSGA010176, BGIOSGA023846, BGIOSGA008458, BGIOSGA031872, BGIOSGA014185, BGIOSGA035474, BGIOSGA027827, BGIOSGA008414, BGIOSGA013986, BGIOSGA014192, BGIOSGA031115, BGIOSGA006214, BGIOSGA027147, BGIOSGA001202, BGIOSGA028343, BGIOSGA001553, BGIOSGA036871,
BGIOSGA032165, BGIOSGA014832, BGIOSGA008347, BGIOSGA030639, BGIOSGA037317, BGIOSGA029434, BGIOSGA031180, BGIOSGA014457, BGIOSGA022041, BGIOSGA003975, BGIOSGA025903, BGIOSGA013679, BGIOSGA011837, BGIOSGA007539, BGIOSGA025282, BGIOSGA001761, BGIOSGA016518, BGIOSGA019407, BGIOSGA001339, BGIOSGA031299, BGIOSGA001174, BGIOSGA025464, BGIOSGA000291, BGIOSGA022042, BGIOSGA019575,
BGIOSGA028470, BGIOSGA004715, BGIOSGA013645, BGIOSGA018319, BGIOSGA023895, BGIOSGA000244, BGIOSGA020976, BGIOSGA014775, BGIOSGA022744, BGIOSGA031354, BGIOSGA030359, BGIOSGA035216, BGIOSGA023807, BGIOSGA022548, BGIOSGA008896, BGIOSGA006516, BGIOSGA017681, BGIOSGA029808, BGIOSGA000323, BGIOSGA010676, BGIOSGA014500, BGIOSGA018553, BGIOSGA008242, BGIOSGA007549, BGIOSGA008198,
BGIOSGA033974, BGIOSGA022423, BGIOSGA018551, BGIOSGA009795, BGIOSGA028452, BGIOSGA008160, BGIOSGA012621, BGIOSGA031768, BGIOSGA028773, BGIOSGA037885, BGIOSGA006420, BGIOSGA002774, BGIOSGA009974, BGIOSGA016328, BGIOSGA007550, BGIOSGA038459, BGIOSGA027096, BGIOSGA021275, BGIOSGA007814, BGIOSGA015777, BGIOSGA015041, BGIOSGA038097, BGIOSGA027825, BGIOSGA022966, BGIOSGA017336,
BGIOSGA038788, BGIOSGA034033, BGIOSGA016671, BGIOSGA003639, BGIOSGA000296, BGIOSGA026508, BGIOSGA017281, BGIOSGA019699, BGIOSGA015053, BGIOSGA014649, BGIOSGA009849, BGIOSGA020761, BGIOSGA021309, BGIOSGA024449, BGIOSGA033979, BGIOSGA024004, BGIOSGA036093, BGIOSGA031871, BGIOSGA032263, BGIOSGA033791, BGIOSGA020332, BGIOSGA029168, BGIOSGA031272, BGIOSGA001536, BGIOSGA013379,
BGIOSGA018340, BGIOSGA025117, BGIOSGA019996, BGIOSGA024022, BGIOSGA024479, BGIOSGA029170, BGIOSGA025037, BGIOSGA001759, BGIOSGA025563, BGIOSGA015459, BGIOSGA026368, BGIOSGA021293, BGIOSGA006508, BGIOSGA021105, BGIOSGA035462, BGIOSGA023828, BGIOSGA020755, BGIOSGA016788, BGIOSGA018797, BGIOSGA024515, BGIOSGA025744, BGIOSGA010564, BGIOSGA012484, BGIOSGA015694, BGIOSGA010924
